# Base excision repair - Streptomyces viridifaciens
KEGG pathway svr03410
Organism: Streptomyces viridifaciens (Prokaryotes > Bacteria > Actinomycetota > Streptomyces)
Genes are placed on KEGG's reference pathway by orthology. The organism may not use every step.
Class: Genetic Information Processing > Replication and repair

Genes:
nth (CP971_17835): endonuclease III [K10773; EC 3.2.2.-, 4.2.99.18]
CP971_09095: uracil-DNA glycosylase [K03648; EC 3.2.2.27]
CP971_21565: uracil-DNA glycosylase [K03648; EC 3.2.2.27]
CP971_18635: A/G-specific adenine glycosylase [K03575; EC 3.2.2.31]
CP971_11120: bifunctional DNA-formamidopyrimidine glycosylase/DNA-(apurinic or apyrimidinic site) lyase [K10563; EC 3.2.2.23, 4.2.99.18]
CP971_28865: Fpg/Nei family DNA glycosylase [K10563; EC 3.2.2.23, 4.2.99.18]
CP971_02680: Fpg/Nei family DNA glycosylase [K05522; EC 3.2.2.-, 4.2.99.18]
CP971_27270: Fpg/Nei family DNA glycosylase [K05522; EC 3.2.2.-, 4.2.99.18]
CP971_27695: DNA-3-methyladenine glycosylase 2 family protein [K01247; EC 3.2.2.21]
CP971_25460: DNA-3-methyladenine glycosylase 2 family protein [K13529; EC 3.2.2.21]
tag (CP971_12795): DNA-3-methyladenine glycosylase I [K01246; EC 3.2.2.20]
CP971_19345: G/U mismatch-specific DNA glycosylase [K03649; EC 3.2.2.28]
CP971_28760: uracil-DNA glycosylase [K21929; EC 3.2.2.27]
xth (CP971_05770): exodeoxyribonuclease III [K01142; EC 3.1.11.2]
xth (CP971_30210): exodeoxyribonuclease III [K01142; EC 3.1.11.2]
CP971_03870: deoxyribonuclease IV [K01151; EC 3.1.21.2]
polA (CP971_25070): DNA polymerase I [K02335; EC 2.7.7.7]
ligA (CP971_11410): NAD-dependent DNA ligase LigA [K01972; EC 6.5.1.2]
